Proline biosynthesis in Solitalea canadensis DSM 3403

Genome GCF_000242635.2 (Bacteroidota); 1 of 4 orthologous groups present.

- ProC, Pyrroline-5-carboxylate reductase (COG0345; EC 1.5.1.2): SOLCA_RS17425 (WP_014681783.1, 271 aa)
  (1) L-proline + NAD(+) = (S)-1-pyrroline-5-carboxylate + NADH + 2 H(+). (2) L-proline + NADP(+) = (S)-1-pyrroline-5-carboxylate + NADPH + 2 H(+)
Not found in this genome: ProB (COG0263), ProA (COG0014), OCDMu (COG2423)
